MapMan bin: Cell division > DNA replication > preinitiation > MCM replicative DNA helicase complex > component MCM3
Species: Lotus japonicus
Database: MapMan bin assignment (MapMan store resource 543)
Identifier: 13.1.1.2.2
Parent bin: Cell division > DNA replication > preinitiation > MCM replicative DNA helicase complex

Genes assigned to this bin (2):
- lotjagi4g1v0023500
- lotjagi4g1v0024100_lc
